Protein biosynthesis > organelle machinery > plastidial ribosome > large ribosomal subunit proteome > component psRPL28
Eragrostis curvula, MapMan bin assignment (PLAZA 5.0)

Identifier: 17.7.2.1.24
Parent bin: Protein biosynthesis > organelle machinery > plastidial ribosome > large ribosomal subunit proteome

Genes assigned to this bin (1):
- EJB05_34543
